Hectd3
Organism: Mus musculus (translated from human by orthology)
Modification: polyubiquitination
Protein name: E3 ubiquitin-protein ligase HECTD3

Substrates and sites (the sources may list a subunit or partner of the modifying enzyme):
Casp8: Lys231 [SIGNOR; PMID 24287696]